Glycerophospholipid metabolism - Deinococcus peraridilitoris
KEGG pathway dpd00564
Organism: Deinococcus peraridilitoris (Prokaryotes > Bacteria > Deinococcota > Deinococcus)
Projected from a reference pathway through KEGG orthologs, so not all of it need apply to this organism.
Only part of this genome's gene assignments is listed here.
Class: Metabolism > Lipid metabolism

Reactions:
- Phosphatidylglycerophosphate => Phosphatidylglycerol. Phosphatidylglycerophosphate + H2O <=> Phosphatidylglycerol + Orthophosphate (R02029, EC 3.1.3.27). Catalysed by phosphatidylglycerophosphatase: Deipe_2152.
